Organism: Cardamine hirsuta
Source: MapMan bin assignment (PLAZA 5.0)

Genes assigned to this bin (6):
CARHR043350, CARHR268450, CARHR234490, CARHR012270, CARHR040820, CARHR040700

MapMan bin: Phytohormone action > signalling peptides > CRP (cysteine-rich-peptide) category > STIG1-peptide activity > STIG1/GRI-precursor polypeptide
Identifier: 11.10.2.2.1
Parent bin: Phytohormone action > signalling peptides > CRP (cysteine-rich-peptide) category > STIG1-peptide activity
